Chromatin organisation > nucleosome remodeling > SWI/SNF chromatin remodeling complexes > plant-specific components
Pisum sativum, MapMan bin assignment (PLAZA 5.0)

Identifier: 12.4.1.3
Parent bin: Chromatin organisation > nucleosome remodeling > SWI/SNF chromatin remodeling complexes
Child terms with annotated genes: Chromatin organisation > nucleosome remodeling > SWI/SNF chromatin remodeling complexes > plant-specific components > component LFR (3); Chromatin organisation > nucleosome remodeling > SWI/SNF chromatin remodeling complexes > plant-specific components > component G2481-1 (2); Chromatin organisation > nucleosome remodeling > SWI/SNF chromatin remodeling complexes > plant-specific components > component DSSP-related (6); Chromatin organisation > nucleosome remodeling > SWI/SNF chromatin remodeling complexes > plant-specific components > component LUH (5)

Chromatin organisation > nucleosome remodeling > SWI/SNF chromatin remodeling complexes > plant-specific components > component LFR (3):
Psat6g136600, Psat6g163360, Psat7g122560

Chromatin organisation > nucleosome remodeling > SWI/SNF chromatin remodeling complexes > plant-specific components > component G2481-1 (2):
- Psat2g177640
- Psat4g072560

Chromatin organisation > nucleosome remodeling > SWI/SNF chromatin remodeling complexes > plant-specific components > component DSSP-related (6):
Psat2g053280 Psat2g061080 Psat3g207520 Psat4g047960 Psat5g201960 Psat7g061240

Chromatin organisation > nucleosome remodeling > SWI/SNF chromatin remodeling complexes > plant-specific components > component LUH (5):
- Psat6g030760
- Psat5g028200
- Psat1g204240
- Psat3g144760
- Psat6g130000
